Desulfosudis oleivorans Hxd3
============================

Carbohydrate-active enzymes of this genome, by CAZy family (locus or protein name [GenBank protein]).
Taxonomy ID: 96561
Lineage: cellular organisms; Bacteria; Pseudomonadati; Thermodesulfobacteriota; Desulfobacteria; Desulfobacterales; Desulfosudaceae; Desulfosudis; Desulfosudis oleivorans
Glycoside Hydrolases (GH) in 16 proteins; GlycosylTransferases (GT) in 60 proteins; Carbohydrate Esterases (CE) in 1 proteins; Carbohydrate-Binding Modules (CBM) in 3 proteins

GH3
  Dole_0295 [ABW66105.1]
GH13
  Dole_0651 [ABW66461.1]
  Dole_0847 [ABW66657.1]
  Dole_1248 [ABW67054.1]
GH13+GHnc
  Dole_0851 [ABW66661.1]
GH23
  Dole_1173 [ABW66979.1]
  Dole_2185 [ABW67989.1]
  Dole_2596 [ABW68399.1]
GH23+CBM50+CBM50+CBM50
  Dole_0694 [ABW66504.1]
GH31
  Dole_1145 (possible fragment) [ABW66951.1]
GH103
  Dole_0389 [ABW66199.1]
GH171
  Dole_1984 [ABW67788.1]
GH172
  Dole_0956 [ABW66766.1]
GH178
  Dole_3220 [ABW69023.1]
GHnc
  Dole_2832 [ABW68635.1]
GT2
  Dole_0524 [ABW66334.1]
  Dole_0525 [ABW66335.1]
  Dole_0526 [ABW66336.1]
  Dole_0534 [ABW66344.1]
  Dole_0535 [ABW66345.1]
  Dole_0985 [ABW66795.1]
  Dole_1293 [ABW67099.1]
  Dole_1296 [ABW67102.1]
  Dole_1298 [ABW67104.1]
  Dole_1442 [ABW67246.1]
  Dole_1612 [ABW67416.1]
  Dole_1967 [ABW67771.1]
  Dole_1971 [ABW67775.1]
  Dole_2412 [ABW68216.1]
  Dole_2463 [ABW68267.1]
  Dole_2467 (probable fragment) [ABW68271.1]
  Dole_3114 [ABW68917.1]
  Dole_3118 [ABW68921.1]
  Dole_1720 [ABW67524.1]
  Dole_1721 [ABW67525.1]
  Dole_1868 [ABW67672.1]
  Dole_1970 [ABW67774.1]
  Dole_2405 [ABW68209.1]
GT4
  Dole_0528 [ABW66338.1]
  Dole_0650 [ABW66460.1]
  Dole_0984 (fragment) [ABW66794.1]
  Dole_1443 (fragment) [ABW67247.1]
  Dole_1804 [ABW67608.1]
  Dole_1808 [ABW67612.1]
  Dole_1825 (possible fragment) [ABW67629.1]
  Dole_1969 [ABW67773.1]
  Dole_2052 [ABW67856.1]
  Dole_2515 [ABW68319.1]
  Dole_2594 [ABW68397.1]
  Dole_0522 [ABW66332.1]
  Dole_1437 [ABW67241.1]
  Dole_1802 [ABW67606.1]
  Dole_1803 [ABW67607.1]
  Dole_1833 [ABW67637.1]
  Dole_0493 [ABW66303.1]
GT5
  Dole_0848 [ABW66658.1]
GT19
  Dole_2837 [ABW68640.1]
GT28
  Dole_2787 [ABW68590.1]
GT30
  Dole_1433 [ABW67237.1]
  Dole_1762 [ABW67566.1]
GT35
  Dole_0849 [ABW66659.1]
  Dole_1322 [ABW67126.1]
GT41
  Dole_1087 [ABW66894.1]
GT51
  Dole_0135 [ABW65945.1]
  Dole_0908 [ABW66718.1]
  Dole_2534 [ABW68338.1]
GT74
  Dole_1439 [ABW67243.1]
GT75
  Dole_2406 [ABW68210.1]
GT81
  Dole_2860 [ABW68663.1]
GT83
  Dole_1440 [ABW67244.1]
GT119
  Dole_2788 [ABW68591.1]
  Dole_0596 [ABW66406.1]
GT121
  Dole_1654 [ABW67458.1]
  Dole_1436 [ABW67240.1]
GTnc
  Dole_1295 [ABW67101.1]
CE11
  Dole_2736 [ABW68539.1]
CBM50
  Dole_0537 [ABW66347.1]
  Dole_2012 [ABW67816.1]